Protein homeostasis > autophagy > phagophore expansion > ATG8-binding cargo receptor activities
Spirodela polyrhiza, MapMan bin assignment (MapMan store resource 545)

Identifier: 19.3.3.1
Parent bin: Protein homeostasis > autophagy > phagophore expansion
Child terms with annotated genes: Protein homeostasis > autophagy > phagophore expansion > ATG8-binding cargo receptor activities > cargo receptor protein (ATI1/2) (2); Protein homeostasis > autophagy > phagophore expansion > ATG8-binding cargo receptor activities > cargo receptor protein (NBR1) (1); Protein homeostasis > autophagy > phagophore expansion > ATG8-binding cargo receptor activities > cargo receptor protein (ATI3) (1); Protein homeostasis > autophagy > phagophore expansion > ATG8-binding cargo receptor activities > cargo receptor protein (PUX7/8/9/13) (1); Protein homeostasis > autophagy > phagophore expansion > ATG8-binding cargo receptor activities > reticulophagy cargo receptor (C53) (1)

Protein homeostasis > autophagy > phagophore expansion > ATG8-binding cargo receptor activities > cargo receptor protein (ATI1/2) (2):
spipo16g0041200, spipo1g0020400

Protein homeostasis > autophagy > phagophore expansion > ATG8-binding cargo receptor activities > cargo receptor protein (NBR1) (1):
spipo13g0036600

Protein homeostasis > autophagy > phagophore expansion > ATG8-binding cargo receptor activities > cargo receptor protein (ATI3) (1):
spipo8g0047400

Protein homeostasis > autophagy > phagophore expansion > ATG8-binding cargo receptor activities > cargo receptor protein (PUX7/8/9/13) (1):
- spipo1g0050700

Protein homeostasis > autophagy > phagophore expansion > ATG8-binding cargo receptor activities > reticulophagy cargo receptor (C53) (1):
- spipo0g0094900
